RNA biosynthesis > RNA polymerase II-dependent transcription > transcription initiation > TFIIh basal transcription factor complex > core module > component RAD3/XPD
Beta vulgaris subsp. vulgaris, MapMan bin assignment (MapMan store resource 534)

Identifier: 15.3.3.5.1.1
Parent bin: RNA biosynthesis > RNA polymerase II-dependent transcription > transcription initiation > TFIIh basal transcription factor complex > core module

Genes assigned to this bin (1):
- bv6_146200_achz
